Organism: Aureimonas fodinaquatilis. Proteins placed by automatic annotation (unreviewed entries).

Sub-pathway: protoheme from protoporphyrin-IX
Step 1 of 1: protoporphyrin ferrochelatase (EC 4.98.1.1); coproporphyrin ferrochelatase (EC 4.99.1.9). Genes: hemH (FPY71_04645, A0A5B0E179)
  heme b + 2 H(+) = protoporphyrin IX + Fe(2+) [RHEA:22584]
  Fe-coproporphyrin III + 2 H(+) = coproporphyrin III + Fe(2+) [RHEA:49572]

Pathway: protoheme biosynthesis (porphyrin-containing compound metabolism) in Aureimonas fodinaquatilis.
